Organism: Candidatus Rhodobacter oscarellae. Proteins placed by automatic annotation (unreviewed entries).

Sub-pathway: D-ribose 5-phosphate from beta-D-ribopyranose
Step 2 of 2: ribokinase (EC 2.7.1.15). Genes: rbsK (AIOL_003920, A0A0J9EB79), rbsK (AIOL_004210, A0A0J9EC13)
  D-ribose + ATP = D-ribose 5-phosphate + ADP + H(+) [RHEA:13697]

Pathway: D-ribose degradation (carbohydrate metabolism) in Candidatus Rhodobacter oscarellae.
